Novobiocin biosynthesis - Ahrensia marina
KEGG pathway amax00401
Organism: Ahrensia marina (Prokaryotes > Bacteria > Alphaproteobacteria > Ahrensia)
Projected from a reference pathway through KEGG orthologs, so not all of it need apply to this organism.
Class: Metabolism > Biosynthesis of other secondary metabolites

Reactions
  L-Tyrosine <=> 3-(4-Hydroxyphenyl)pyruvate. L-Tyrosine + 2-Oxoglutarate <=> 3-(4-Hydroxyphenyl)pyruvate + L-Glutamate (R00734, EC 2.6.1.1, 2.6.1.9). Catalysed by aspartate aminotransferase: ABWH92_10070; histidinol-phosphate aminotransferase: hisC (ABWH92_04950).
  Prephenate => 3-(4-Hydroxyphenyl)pyruvate. Prephenate + NAD+ <=> 3-(4-Hydroxyphenyl)pyruvate + CO2 + NADH + H+ (R01728, EC 1.3.1.12). Catalysed by cyclohexadieny/prephenate dehydrogenase: ABWH92_04955.
